Klebsiella aerogenes Ka30434

Carbohydrate-active enzymes of this genome, by CAZy family (locus or protein name [GenBank protein]).
Taxonomy ID: 548
Lineage: cellular organisms; Bacteria; Pseudomonadati; Pseudomonadota; Gammaproteobacteria; Enterobacterales; Enterobacteriaceae; Klebsiella
Glycoside Hydrolases (GH) in 70 proteins; GlycosylTransferases (GT) in 41 proteins; Polysaccharide Lyases (PL) in 1 proteins; Carbohydrate Esterases (CE) in 6 proteins; Carbohydrate-Binding Modules (CBM) in 14 proteins

GH1
  KEM16_14770 (BglA) [QUS02640.1]
  KEM16_02215 [QUS04784.1]
  KEM16_13660 [QUS02433.1]
  KEM16_06700 [QUS05600.1]
  KEM16_12485 [QUS02220.1]
  KEM16_05735 [QUS05418.1]
  KEM16_11270 (AscB) [QUS06435.1]
GH2
  KEM16_06225 [QUS05510.1]
  KEM16_15755 (EbgA) [QUS02831.1]
GH3
  KEM16_04120 (NagZ) [QUS05134.1]
  KEM16_11230 (BglX) [QUS06427.1]
  KEM16_08840 [QUS05992.1]
GH4
  KEM16_18745 [QUS03387.1]
  KEM16_21330 [QUS03853.1]
  KEM16_20670 [QUS03728.1]
  KEM16_18395 [QUS03330.1]
  KEM16_09345 [QUS06085.1]
GH5+CBM35
  KEM16_06705 [QUS05601.1]
GH8
  KEM16_17790 (BcsZ) [QUS03218.1]
GH13
  KEM16_06575 [QUS05576.1]
  KEM16_18010 [QUS03260.1]
  KEM16_21340 (TreC) [QUS03855.1]
  KEM16_10485 (AmyA) [QUS06297.1]
GH18
  KEM16_09510 [QUS06116.1]
GH18+CBM5
  KEM16_01120 [QUS04594.1]
  KEM16_22460 [QUS04062.1]
GH19+CBM73
  KEM16_23395 [QUS04241.1]
GH20
  KEM16_21360 [QUS03859.1]
GH23
  KEM16_22335 (SltY) [QUS04038.1]
  KEM16_20455 [QUS06815.1]
  KEM16_12840 (MltF) [QUS06757.1]
  KEM16_09865 (EmtA) [QUS06182.1]
  KEM16_15125 (MltC) [QUS06774.1]
GH23+CBM50+CBM50
  KEM16_23530 (MltD) [QUS04261.1]
GH24
  KEM16_17730 [QUS03206.1]
  KEM16_09115 [QUS06045.1]
GH28
  KEM16_12500 [QUS02223.1]
GH31
  KEM16_18445 (YicI) [QUS03339.1]
  KEM16_02240 [QUS04789.1]
GH32
  KEM16_14265 [QUS02547.1]
  KEM16_03240 [QUS04975.1]
GH33
  KEM16_06335 [QUS05530.1]
GH36
  KEM16_16020 [QUS02881.1]
GH37
  KEM16_17720 [QUS03204.1]
  KEM16_09855 [QUS06180.1]
GH39
  KEM16_10895 [QUS06364.1]
GH43
  KEM16_23040 [QUS04174.1]
GH43+CBM91
  KEM16_08490 [QUS05930.1]
GH63
  KEM16_15780 (YgjK) [QUS02836.1]
GH73
  KEM16_03385 (FlgJ) [QUS05002.1]
GH77
  KEM16_17245 (MalQ) [QUS03114.1]
GH88
  KEM16_15225 [QUS02728.1]
GH102
  KEM16_14110 (MltA) [QUS02522.1]
GH103
  KEM16_13580 (MltB) [QUS02417.1]
GH105
  KEM16_12510 [QUS02224.1]
  KEM16_15605 [QUS02801.1]
  KEM16_10335 [QUS06271.1]
GH108
  KEM16_22450 [QUS04060.1]
GH154
  KEM16_15235 [QUS02730.1]
GH186
  KEM16_03915 (MdoG) [QUS05096.1]
  KEM16_07960 [QUS05832.1]
GHnc
  KEM16_18005 [QUS03259.1]
  KEM16_08615 [QUS05955.1]
  KEM16_04075 (YceG) [QUS05126.1]
GT1
  KEM16_15195 (IroB) [QUS02722.1]
GT2
  KEM16_18145 [QUS03284.1]
  KEM16_03920 (MdoH) [QUS05097.1]
  KEM16_20715 (PgaC) [QUS03737.1]
  KEM16_17515 [QUS03166.1]
  KEM16_18200 [QUS03293.1]
  KEM16_23695 [QUS04292.1]
  KEM16_17800 (BcsA) [QUS03220.1]
  KEM16_18220 [QUS03297.1]
  KEM16_17590 (ArnC) [QUS03181.1]
GT4
  KEM16_23690 [QUS04291.1]
  KEM16_03160 [QUS04962.1]
  KEM16_18190 [QUS03291.1]
  KEM16_23685 [QUS04290.1]
  KEM16_10920 [QUS06369.1]
  KEM16_18185 [QUS06791.1]
  KEM16_10900 [QUS06365.1]
  KEM16_10845 [QUS06354.1]
  KEM16_10925 [QUS06370.1]
  KEM16_10840 (WbdC) [QUS06353.1]
GT4+GT4
  KEM16_10850 [QUS06355.1]
GT5
  KEM16_17285 (GlgA) [QUS03122.1]
GT9
  KEM16_18175 (RfaC) [QUS03289.1]
  KEM16_18180 (RfaQ) [QUS03290.1]
  KEM16_18170 (RfaF) [QUS03288.1]
GT19
  KEM16_23375 (LpxB) [QUS04237.1]
GT20
  KEM16_10350 (OtsA) [QUS06274.1]
GT26
  KEM16_19275 (RffM) [QUS03481.1]
GT28
  KEM16_22940 (MurG) [QUS04154.1]
GT30
  KEM16_18215 (WaaA) [QUS03296.1]
GT35
  KEM16_17280 (GlgP) [QUS03121.1]
  KEM16_17250 (MalP) [QUS03115.1]
GT51
  KEM16_16345 (MtgA) [QUS02942.1]
  KEM16_12705 (PbpC) [QUS02262.1]
  KEM16_17110 (MrcA) [QUS03088.1]
GT56
  KEM16_19265 [QUS03479.1]
GT83
  KEM16_17575 (ArnT) [QUS03178.1]
GT84+GH189+GH94
  KEM16_08650 [QUS05961.1]
GT119
  KEM16_22935 (FtsW) [QUS04153.1]
  KEM16_01330 (MrdB) [QUS04631.1]
GT120
  KEM16_19270 (WzyE) [QUS03480.1]
PL22
  KEM16_04650 [QUS05228.1]
CE4
  KEM16_06920 (PuuE) [QUS05638.1]
CE4+GH153
  KEM16_20720 (PgaB) [QUS03738.1]
CE8
  KEM16_01945 [QUS04731.1]
CE9
  KEM16_16005 (NagA) [QUS02878.1]
  KEM16_01490 (NagA) [QUS04654.1]
CE11
  KEM16_22970 (LpxC) [QUS04160.1]
CBM34+GH13
  KEM16_24145 (MalZ) [QUS06841.1]
CBM48+GH13
  KEM16_17295 (GlgX) [QUS03124.1]
  KEM16_17300 (GlgB) [QUS03125.1]
CBM50
  KEM16_15255 (LysM) [QUS02734.1]
  KEM16_13880 (NlpD) [QUS02477.1]
  KEM16_14700 [QUS02627.1]
  KEM16_10245 (MepM) [QUS06253.1]
CBMnc
  KEM16_04975 [QUS05285.1]